A KEGG organism pathway
Organism: Arsenophonus sp. aPb (Prokaryotes > Bacteria > Enterobacteria > Arsenophonus)
Projected from a reference pathway through KEGG orthologs, so not all of it need apply to this organism.
Only part of this genome's gene assignments is listed here.

Reaction sequence 1 (genes listed for only part of it)
Step 1: D-Glucose 1-phosphate => dTDP-glucose. Reaction R02328.
Step 2: dTDP-glucose => dTDP-4-oxo-6-deoxy-D-glucose. dTDP-glucose <=> dTDP-4-oxo-6-deoxy-D-glucose + H2O (R06513, EC 4.2.1.46). Catalysed by dTDP-glucose 4,6-dehydratase: rffG (QE177_00915).
Step 3: dTDP-4-oxo-6-deoxy-D-glucose => dTDP-4-dehydro-beta-L-rhamnose. Reaction R06514.
Step 4: dTDP-4-dehydro-beta-L-rhamnose => dTDP-L-rhamnose. dTDP-L-rhamnose + NADP+ <=> dTDP-4-dehydro-beta-L-rhamnose + NADPH + H+ (R02777, EC 1.1.1.133). Catalysed by dTDP-4-dehydrorhamnose reductase: rfbD (QE177_15430).

Name of this pathway: Polyketide sugar unit biosynthesis - Arsenophonus sp. aPb
KEGG pathway arse00523
Class: Metabolism > Metabolism of terpenoids and polyketides

Modules complete in this genome
- dTDP-L-Rha biosynthesis, Glc-1P => dTDP-L-Rha (M00793)
